A KEGG organism pathway
Organism: Prionailurus bengalensis (leopard cat) (Eukaryotes > Animals > Mammals > Carnivora)
Derived from the reference map by orthology, which does not show that the pathway is active here.

Reaction sequence 1:
(1) Glycine => 5-Aminolevulinate. Succinyl-CoA + Glycine <=> 5-Aminolevulinate + CoA + CO2 (R00830, EC 2.3.1.37). Catalysed by 5-aminolevulinate synthase: ALAS2 (122477736), ALAS1 (122487296).
(2) 5-Aminolevulinate => Porphobilinogen. 2 5-Aminolevulinate <=> Porphobilinogen + 2 H2O (R00036, EC 4.2.1.24). Catalysed by porphobilinogen synthase: ALAD (122475054).
(3) Porphobilinogen => Hydroxymethylbilane. 4 Porphobilinogen + H2O <=> Hydroxymethylbilane + 4 Ammonia (R00084, EC 2.5.1.61). Catalysed by hydroxymethylbilane synthase: HMBS (122483051).
(4) Hydroxymethylbilane => Uroporphyrinogen III. Hydroxymethylbilane <=> Uroporphyrinogen III + H2O (R03165, EC 4.2.1.75). Catalysed by uroporphyrinogen-III synthase: UROS (122493371).
(5) Uroporphyrinogen III => Coproporphyrinogen III. Uroporphyrinogen III <=> Coproporphyrinogen III + 4 CO2 (R03197, EC 4.1.1.37). Catalysed by uroporphyrinogen decarboxylase: UROD (122480418).
(6) Coproporphyrinogen III => Protoporphyrinogen IX. Coproporphyrinogen III + Oxygen <=> Protoporphyrinogen IX + 2 CO2 + 2 H2O (R03220, EC 1.3.3.3). Catalysed by coproporphyrinogen III oxidase: CPOX (122491352).
(7) Protoporphyrinogen IX => Protoporphyrin. Protoporphyrinogen IX + 3 Oxygen <=> Protoporphyrin + 3 Hydrogen peroxide (R03222, EC 1.3.3.4). Catalysed by protoporphyrinogen/coproporphyrinogen III oxidase: PPOX (122476525).
(8) Protoporphyrin => Heme. Protoporphyrin + Fe2+ <=> Heme + 2 H+ (R00310, EC 4.98.1.1). Catalysed by protoporphyrin/coproporphyrin ferrochelatase: FECH (122470796).

Reaction sequence 2 (genes listed for only part of it):
(1) L-Glutamyl-tRNA(Glu) => (S)-4-Amino-5-oxopentanoate. Reaction R04109. No gene is listed for this step.
(2) (S)-4-Amino-5-oxopentanoate => 5-Aminolevulinate. Reaction R02272. No gene is listed for this step.
(3) 5-Aminolevulinate => Porphobilinogen. Reaction R00036 (ALAD), as in step 2 of reaction sequence 1.
(4) Porphobilinogen => Hydroxymethylbilane. Reaction R00084 (HMBS), as in step 3 of reaction sequence 1.
(5) Hydroxymethylbilane => Uroporphyrinogen III. Reaction R03165 (UROS), as in step 4 of reaction sequence 1.
(6) Uroporphyrinogen III => Coproporphyrinogen III. Reaction R03197 (UROD), as in step 5 of reaction sequence 1.
(7) Coproporphyrinogen III => Coproporphyrin III. Coproporphyrinogen III + 3 Oxygen <=> Coproporphyrin III + 3 Hydrogen peroxide (R04178, EC 1.3.3.15). Catalysed by protoporphyrinogen/coproporphyrinogen III oxidase: PPOX.
(8) Coproporphyrin III => Fe-coproporphyrin III. Fe-coproporphyrin III + 2 H+ <=> Coproporphyrin III + Fe2+ (R11329, EC 4.99.1.9). Catalysed by protoporphyrin/coproporphyrin ferrochelatase: FECH.
(9) Fe-coproporphyrin III => Heme. Reaction R11522. No gene is listed for this step.

Further reactions:
  L-Glutamate => L-Glutamyl-tRNA(Glu). tRNA(Glu) + L-Glutamate + ATP <=> L-Glutamyl-tRNA(Glu) + Diphosphate + AMP (R05578, EC 6.1.1.17). Catalysed by glutamyl-tRNA synthetase: EARS2 (122471552); bifunctional glutamyl/prolyl-tRNA synthetase: EPRS1 (122476035).
  Cob(II)yrinate a,c diamide => Adenosyl cobyrinate a,c diamide. 2 ATP + 2 Cob(II)yrinate a,c diamide + [Reduced NADPH---hemoprotein reductase] <=> 2 Triphosphate + 2 Adenosyl cobyrinate a,c diamide + [Oxidized NADPH---hemoprotein reductase] (R12184, EC 2.5.1.17). Catalysed by cob(I)alamin adenosyltransferase: MMAB (122470353).
  Cob(I)yrinate a,c diamide => Adenosyl cobyrinate a,c diamide. Cob(I)yrinate a,c diamide + ATP <=> Adenosyl cobyrinate a,c diamide + Triphosphate (R05220, EC 2.5.1.17). Catalysed by cob(I)alamin adenosyltransferase: MMAB.
  Uroporphyrinogen I => Coproporphyrinogen I. Uroporphyrinogen I <=> Coproporphyrinogen I + 4 CO2 (R04972, EC 4.1.1.37). Catalysed by uroporphyrinogen decarboxylase: UROD.
  Heme <=> Biliverdin + Fe2+. Heme + 3 [Reduced NADPH---hemoprotein reductase] + 3 Oxygen <=> Biliverdin + CO + Fe2+ + 3 [Oxidized NADPH---hemoprotein reductase] + 3 H2O (R00311, EC 1.14.14.18). Catalysed by heme oxygenase 1: HMOX1 (122473294); heme oxygenase 2: HMOX2 (122471723).
  Fe2+ => Fe3+. Oxygen + 4 Fe2+ + 4 H+ <=> 4 Fe3+ + 2 H2O (R00078, EC 1.16.3.1). Catalysed by ferritin heavy chain: 122476799, 122476877, 122477732, 122477923, 122478024, 122478037, 122478051, FTH1 (122483873), 122489064; ceruloplasmin: 122491870, CP (122491871); ferritin light chain: 122494054, 122495984; hephaestin: HEPH (122477387), HEPHL1 (122483205); ferritin, mitochondrial: FTMT (122472326); frataxin: FXN (122474783).
  Biliverdin => Bilirubin. Bilirubin + NAD+ <=> Biliverdin + NADH + H+ (R02391, EC 1.3.1.24). Catalysed by biliverdin reductase: BLVRA (122487694); biliverdin reductase / flavin reductase: BLVRB (122494035).
  Bilirubin => Bilirubin beta-diglucuronide. 2 UDP-glucuronate + Bilirubin <=> 2 UDP + Bilirubin beta-diglucuronide (R02389, EC 2.4.1.17). Catalysed by glucuronosyltransferase: 122478835, 122478837, 122481934.
  Bilirubin beta-diglucuronide => D-Urobilinogen. Bilirubin beta-diglucuronide + 2 H2O + 3 Reduced acceptor <=> D-Urobilinogen + 2 D-Glucuronate + 3 Acceptor (R04979, EC 3.2.1.31). Catalysed by beta-glucuronidase: GUSB (122471385).
  Biliverdin => Bilirubin. Bilirubin + NADP+ <=> Biliverdin + NADPH + H+ (R02393, EC 1.3.1.24). Catalysed by biliverdin reductase: BLVRA; biliverdin reductase / flavin reductase: BLVRB.
  Heme => Cytochrome c. Cytochrome c <=> Apocytochrome c + Heme (R02480, EC 4.4.1.17). Catalysed by cytochrome c heme-lyase: 122476849.
  Heme => Heme O. Heme + H2O + trans,trans-Farnesyl diphosphate <=> Heme O + Diphosphate (R07411, EC 2.5.1.141). Catalysed by heme o synthase: 122484980.
  Heme O => Heme A. Heme O + H2O + 2 Acceptor <=> Heme A + 2 Reduced acceptor (R07412, EC 1.17.99.9). Catalysed by heme a synthase: COX15 (122493125).
  Cob(I)alamin => Cobamide coenzyme. ATP + Cob(I)alamin <=> Triphosphate + Cobamide coenzyme (R01492, EC 2.5.1.17). Catalysed by cob(I)alamin adenosyltransferase: MMAB.
  Cobinamide => Adenosyl cobinamide. ATP + Cobinamide <=> Triphosphate + Adenosyl cobinamide (R07268, EC 2.5.1.17). Catalysed by cob(I)alamin adenosyltransferase: MMAB.

This pathway is Porphyrin metabolism - Prionailurus bengalensis (leopard cat).
KEGG pathway pbg00860
Class: Metabolism > Metabolism of cofactors and vitamins

Porphyrins are a group of chemical compounds with the backbone ring structure consisting of four linked pyrrole units. Metal complexes of porphyrins, as well as those of corrinoids with the one-carbon shorter ring structure, play important biological roles. They include iron-containing heme, magnesium-containing chlorophyll, nickel-containing coenzyme F430 and cobalt-containing cobamide (such as vitamin B12 coenzyme) as shown in this map.

Modules complete in this genome:
  Heme biosynthesis, animals and fungi, glycine => heme (M00868)
